Fatty acid degradation - Mesobacillus jeotgali
KEGG pathway mjo00071
Organism: Mesobacillus jeotgali (Prokaryotes > Bacteria > Bacilli > Mesobacillus)
Genes are placed on KEGG's reference pathway by orthology. The organism may not use every step.
Class: Metabolism > Lipid metabolism

beta-Oxidation (module M00087, partly present):
1) Palmitoyl-CoA => trans-Hexadec-2-enoyl-CoA. Palmitoyl-CoA + FAD <=> trans-Hexadec-2-enoyl-CoA + FADH2 (R01279, EC 1.3.8.7). Catalysed by acyl-CoA dehydrogenase: FOF60_12360, FOF60_12385.
2) trans-Hexadec-2-enoyl-CoA <=> (S)-3-Hydroxyhexadecanoyl-CoA. (S)-3-Hydroxyhexadecanoyl-CoA <=> trans-Hexadec-2-enoyl-CoA + H2O (R04738, EC 4.2.1.17). Catalysed by enoyl-CoA hydratase: FOF60_09360; enoyl-CoA hydratase: FOF60_18365.
3) (S)-3-Hydroxyhexadecanoyl-CoA <=> 3-Oxopalmitoyl-CoA. Reaction R04737. No gene is listed for this step.
4) 3-Oxopalmitoyl-CoA <=> Tetradecanoyl-CoA + Acetyl-CoA. Tetradecanoyl-CoA + Acetyl-CoA <=> CoA + 3-Oxopalmitoyl-CoA (R03991, EC 2.3.1.16). Catalysed by acetyl-CoA acyltransferase: FOF60_05000, FOF60_20875.
5) Tetradecanoyl-CoA => trans-Tetradec-2-enoyl-CoA. Tetradecanoyl-CoA + FAD <=> trans-Tetradec-2-enoyl-CoA + FADH2 (R03990, EC 1.3.8.7). Catalysed by acyl-CoA dehydrogenase: FOF60_12360, FOF60_12385.
6) trans-Tetradec-2-enoyl-CoA <=> (S)-3-Hydroxytetradecanoyl-CoA. (S)-3-Hydroxytetradecanoyl-CoA <=> trans-Tetradec-2-enoyl-CoA + H2O (R04740, EC 4.2.1.17). Catalysed by enoyl-CoA hydratase: FOF60_09360; enoyl-CoA hydratase: FOF60_18365.
7) (S)-3-Hydroxytetradecanoyl-CoA <=> 3-Oxotetradecanoyl-CoA. Reaction R04739. No gene is listed for this step.
8) 3-Oxotetradecanoyl-CoA <=> Lauroyl-CoA + Acetyl-CoA. Lauroyl-CoA + Acetyl-CoA <=> CoA + 3-Oxotetradecanoyl-CoA (R03858, EC 2.3.1.16). Catalysed by acetyl-CoA acyltransferase: FOF60_05000, FOF60_20875.
9) Lauroyl-CoA => 2-trans-Dodecenoyl-CoA. Lauroyl-CoA + FAD <=> 2-trans-Dodecenoyl-CoA + FADH2 (R03857, EC 1.3.8.7). Catalysed by acyl-CoA dehydrogenase: FOF60_12360, FOF60_12385.
10) 2-trans-Dodecenoyl-CoA <=> (S)-3-Hydroxydodecanoyl-CoA. (S)-3-Hydroxydodecanoyl-CoA <=> 2-trans-Dodecenoyl-CoA + H2O (R04170, EC 4.2.1.17). Catalysed by enoyl-CoA hydratase: FOF60_09360; enoyl-CoA hydratase: FOF60_18365.
11) (S)-3-Hydroxydodecanoyl-CoA <=> 3-Oxododecanoyl-CoA. Reaction R04741. No gene is listed for this step.
12) 3-Oxododecanoyl-CoA <=> Decanoyl-CoA + Acetyl-CoA. Decanoyl-CoA + Acetyl-CoA <=> CoA + 3-Oxododecanoyl-CoA (R04742, EC 2.3.1.16). Catalysed by acetyl-CoA acyltransferase: FOF60_05000, FOF60_20875.
13) Decanoyl-CoA => trans-Dec-2-enoyl-CoA. Decanoyl-CoA + FAD <=> trans-Dec-2-enoyl-CoA + FADH2 (R04754, EC 1.3.8.7). Catalysed by acyl-CoA dehydrogenase: FOF60_12360, FOF60_12385.
14) trans-Dec-2-enoyl-CoA <=> (S)-Hydroxydecanoyl-CoA. (S)-Hydroxydecanoyl-CoA <=> trans-Dec-2-enoyl-CoA + H2O (R04744, EC 4.2.1.17). Catalysed by enoyl-CoA hydratase: FOF60_09360; enoyl-CoA hydratase: FOF60_18365.
15) (S)-Hydroxydecanoyl-CoA <=> 3-Oxodecanoyl-CoA. Reaction R04743. No gene is listed for this step.
16) 3-Oxodecanoyl-CoA <=> Octanoyl-CoA + Acetyl-CoA. Octanoyl-CoA + Acetyl-CoA <=> CoA + 3-Oxodecanoyl-CoA (R03778, EC 2.3.1.16). Catalysed by acetyl-CoA acyltransferase: FOF60_05000, FOF60_20875.
17) Octanoyl-CoA => trans-Oct-2-enoyl-CoA. Octanoyl-CoA + FAD <=> trans-Oct-2-enoyl-CoA + FADH2 (R03777, EC 1.3.8.7). Catalysed by acyl-CoA dehydrogenase: FOF60_12360, FOF60_12385.
18) trans-Oct-2-enoyl-CoA <=> (S)-3-Hydroxyoctanoyl-CoA. (S)-3-Hydroxyoctanoyl-CoA <=> trans-Oct-2-enoyl-CoA + H2O (R04746, EC 4.2.1.17). Catalysed by enoyl-CoA hydratase: FOF60_09360; enoyl-CoA hydratase: FOF60_18365.
19) (S)-3-Hydroxyoctanoyl-CoA <=> 3-Oxooctanoyl-CoA. Reaction R04745. No gene is listed for this step.
20) 3-Oxooctanoyl-CoA <=> Hexanoyl-CoA + Acetyl-CoA. Hexanoyl-CoA + Acetyl-CoA <=> CoA + 3-Oxooctanoyl-CoA (R04747, EC 2.3.1.16). Catalysed by acetyl-CoA acyltransferase: FOF60_05000, FOF60_20875.
21) Hexanoyl-CoA => trans-Hex-2-enoyl-CoA. Hexanoyl-CoA + FAD <=> trans-Hex-2-enoyl-CoA + FADH2 (R04751, EC 1.3.8.1, 1.3.8.7). Catalysed by butyryl-CoA dehydrogenase: FOF60_23470; acyl-CoA dehydrogenase: FOF60_12360, FOF60_12385.
22) trans-Hex-2-enoyl-CoA <=> (S)-Hydroxyhexanoyl-CoA. (S)-Hydroxyhexanoyl-CoA <=> trans-Hex-2-enoyl-CoA + H2O (R04749, EC 4.2.1.17). Catalysed by enoyl-CoA hydratase: FOF60_09360.
23) (S)-Hydroxyhexanoyl-CoA <=> 3-Oxohexanoyl-CoA. Reaction R04748. No gene is listed for this step.
24) 3-Oxohexanoyl-CoA <=> Butanoyl-CoA + Acetyl-CoA. Acetyl-CoA + Butanoyl-CoA <=> CoA + 3-Oxohexanoyl-CoA (R01177, EC 2.3.1.16, 2.3.1.9). Catalysed by acetyl-CoA C-acetyltransferase: FOF60_12395, FOF60_16505; acetyl-CoA acyltransferase: FOF60_05000, FOF60_20875.
25) Butanoyl-CoA => Crotonoyl-CoA. Butanoyl-CoA + FAD <=> FADH2 + Crotonoyl-CoA (R01175, EC 1.3.8.1, 1.3.8.7). Catalysed by butyryl-CoA dehydrogenase: FOF60_23470; acyl-CoA dehydrogenase: FOF60_12360, FOF60_12385.
26) Crotonoyl-CoA <=> (S)-3-Hydroxybutanoyl-CoA. (S)-3-Hydroxybutanoyl-CoA <=> Crotonoyl-CoA + H2O (R03026, EC 4.2.1.17). Catalysed by enoyl-CoA hydratase: FOF60_09360; enoyl-CoA hydratase: FOF60_18365.
27) (S)-3-Hydroxybutanoyl-CoA <=> Acetoacetyl-CoA. Reaction R01975. No gene is listed for this step.
28) Acetoacetyl-CoA <=> Acetyl-CoA. 2 Acetyl-CoA <=> CoA + Acetoacetyl-CoA (R00238, EC 2.3.1.16, 2.3.1.9). Catalysed by acetyl-CoA C-acetyltransferase: FOF60_12395, FOF60_16505; acetyl-CoA acyltransferase: FOF60_05000, FOF60_20875.

Further reactions:
- Hexadecanoic acid <=> Palmitoyl-CoA. ATP + Hexadecanoic acid + CoA <=> AMP + Palmitoyl-CoA + Diphosphate (R01280, EC 6.2.1.3). Catalysed by long-chain-fatty-acid---CoA ligase: FOF60_06050, FOF60_12280, FOF60_18375.
- Primary alcohol <=> Aldehyde. Primary alcohol + NAD+ <=> Aldehyde + NADH + H+ (R00623, EC 1.1.1.1). Catalysed by S-(hydroxymethyl)glutathione dehydrogenase / alcohol dehydrogenase: FOF60_12555, FOF60_14680; acetaldehyde dehydrogenase / alcohol dehydrogenase: adhE (FOF60_11975).
- Aldehyde <=> Fatty acid. Aldehyde + NAD+ + H2O <=> Fatty acid + NADH + H+ (R00631, EC 1.2.1.3). Catalysed by aldehyde dehydrogenase (NAD+): FOF60_09370, FOF60_12590.

Modules complete in this genome:
- beta-Oxidation, acyl-CoA synthesis (M00086)
